GMP biosynthesis in Domibacillus iocasae

Class: Purine metabolism. Proteins placed by automatic annotation (unreviewed entries).

Sub-pathway: GMP from XMP (L-Gln route)
Step 1 of 1: GMP synthase (glutamine-hydrolyzing) (EC 6.3.5.2). Genes: guaA (BA724_04770, A0A1E7DQQ0)
  XMP + L-glutamine + ATP + H2O = GMP + L-glutamate + AMP + diphosphate + 2 H(+) [RHEA:11680]
